Pathway: Basal cell carcinoma - Eulemur rufifrons (Bennett's brown lemur)
KEGG pathway eruf05217
Organism: Eulemur rufifrons (Bennett's brown lemur) (Eukaryotes > Animals > Mammals > Primates)
Genes are placed on KEGG's reference pathway by orthology. The organism may not use every step.
Only part of this genome's gene assignments is listed here.
Class: Human Diseases > Cancer: specific types

Cancer of the skin is the most common cancer in Caucasians and basal cell carcinomas (BCC) account for 90% of all skin cancers. The vast majority of BCC cases are sporadic, though there is a rare familial syndrome basal cell nevus syndrome (BCNS, or Gorlin syndrome) that predisposes to development of BCC. In addition, there is strong epidemiological and genetic evidence that demonstrates UV exposure as a risk factor of prime importance. The development of basal cell carcinoma is associated with constitutive activation of sonic hedgehog signaling. The mutations in SMOH, PTCH1, and SHH in BCCs result in continuous activation of target genes. At a cellular level, sonic hedgehog signaling promotes cell proliferation. Mutations in TP53 are also found with high frequency (>50%) in sporadic BCC.

Interactions and regulation (reference wiring, genes placed by orthology)
- Key: -> activation, -| inhibition, => induced expression, =| repressed expression, --- binding, -+- dissociation, ..> indirect effect, -/- lost interaction, ... state change.
- SHH -| PTCH1
- TP53 -/- CDKN1A; GADD45G/GADD45A/GADD45B; BAX; BAK1; DDB2; POLK
- SMO -> SUFU
- SUFU -/- GLI1/GLI2/GLI3
- GLI1/GLI2/GLI3 => BMP2/BMP4; HHIP; GLI1; PTCH1/PTCH2; WNT2 group (WNT2, WNT2B, WNT4, WNT5A, WNT5B, WNT6, WNT7A, WNT7B, WNT10A, WNT10B, WNT11, WNT16, WNT1)
- WNT2 group -> FZD2 group (FZD2, FZD3, FZD4, FZD8, FZD5, FZD6, FZD1, FZD7, FZD9, FZD10)
- FZD2 group -> DVL1/DVL3/DVL2
- DVL1/DVL3/DVL2 -| GSK3B
- GSK3B -| CTNNB1
- CTNNB1 -> TCF7/TCF7L2/LEF1
- KIF7 --- SUFU

Genes
- WNT2 (138377275): wingless-type MMTV integration site family, member 2 [K00182]
- WNT2B (138390127): wingless-type MMTV integration site family, member 2 [K00182]
- WNT4 (138389217): wingless-type MMTV integration site family, member 4 [K00408]
- WNT5A (138386943): wingless-type MMTV integration site family, member 5 [K00444]
- WNT5B (138396994): wingless-type MMTV integration site family, member 5 [K00444]
- WNT6 (138382493): wingless-type MMTV integration site family, member 6 [K00445]
- WNT7A (138393252): wingless-type MMTV integration site family, member 7 [K00572]
- WNT7B (138396658): wingless-type MMTV integration site family, member 7 [K00572]
- WNT10A (138382483): wingless-type MMTV integration site family, member 10 [K01357]
- WNT10B (138397120): wingless-type MMTV integration site family, member 10 [K01357]
- WNT11 (138383987): wingless-type MMTV integration site family, member 11 [K01384]
- WNT16 (138377369): wingless-type MMTV integration site family, member 16 [K01558]
- APC2 (138373822): adenomatosis polyposis coli protein [K02085]
- APC (138398198): adenomatosis polyposis coli protein [K02085]
- CTNNB1 (138388100): catenin beta 1 [K02105]
- AXIN1 (138394785): axin 1 [K02157]
- BAX (138374713): apoptosis regulator BAX [K02159]
- FZD2 (138391641): frizzled 2 [K02235]
- FZD3 (138393701): frizzled 3 [K02329]
- DVL1 (138379591): segment polarity protein dishevelled [K02353]
- DVL3 (138387989): segment polarity protein dishevelled [K02353]
- DVL2 (138391883): segment polarity protein dishevelled [K02353]
- FZD4 (138385152): frizzled 4 [K02354]
- FZD8 (138375308): frizzled 5/8 [K02375]
- FZD5 (138392362): frizzled 5/8 [K02375]
- FZD6 (138381705): frizzled 6 [K02376]
- FZD1 (138376850): frizzled 1/7 [K02432]
- FZD7 (138383664): frizzled 1/7 [K02432]
- TCF7 (138393034): transcription factor 7 [K02620]
- FZD9 (138394421): frizzled 9/10 [K02842]
- FZD10 (138401746): frizzled 9/10 [K02842]
- GSK3B (138387912): glycogen synthase kinase 3 beta [K03083; EC 2.7.11.26]
- WNT1 (138397380): wingless-type MMTV integration site family, member 1 [K03209]
- POLK (138398430): DNA polymerase kappa [K03511; EC 2.7.7.7]
- AXIN2 (138391719): axin 2 [K04385]
- GADD45G (138387117): growth arrest and DNA-damage-inducible protein [K04402]
- GADD45A (138389590): growth arrest and DNA-damage-inducible protein [K04402]
- GADD45B (138402112): growth arrest and DNA-damage-inducible protein [K04402]
- TP53 (138391902): tumor protein p53 [K04451]
- TCF7L2 (138376473): transcription factor 7-like 2 [K04491]
- LEF1 (138375469): lymphoid enhancer-binding factor 1 [K04492]
- BMP4 (138380252): bone morphogenetic protein 4 [K04662]
- PTCH1 (138388338): patched 1 [K06225]
- SMO (138377604): smoothened [K06226]
- SUFU (138376637): suppressor of fused [K06229]
- GLI3 (138377158): zinc finger protein GLI3 [K06230]
- HHIP (138398657): hedgehog interacting protein [K06231]
- CDKN1A (138395295): cyclin-dependent kinase inhibitor 1A [K06625]
- DDB2 (138385266): DNA damage-binding protein 2 [K10140]
- PTCH2 (138390274): patched 2 [K11101]
- SHH (138377333): sonic hedgehog [K11988]
- BAK1 (138395333): Bcl-2 homologous antagonist/killer [K14021]
- GLI1 (138397593): zinc finger protein GLI1 [K16797]
- GLI2 (138386923): zinc finger protein GLI2 [K16798]
- KIF7 (138381942): kinesin family member 7 [K18806]
- BMP2 (138400840): bone morphogenetic protein 2 [K21283]
